Pathway: Styrene degradation - Dactylosporangium fulvum
KEGG pathway dfu00643
Organism: Dactylosporangium fulvum (Prokaryotes > Bacteria > Actinomycetota > Dactylosporangium)
Derived from the reference map by orthology, which does not show that the pathway is active here.
Class: Metabolism > Xenobiotics biodegradation and metabolism

## Reactions
Homogentisate => 4-Maleylacetoacetate. Homogentisate + Oxygen <=> 4-Maleylacetoacetate (R02519, EC 1.13.11.5). Catalysed by homogentisate 1,2-dioxygenase: Dfulv_01455.
4-Fumarylacetoacetate => Fumarate + Acetoacetate. Acetoacetate + Fumarate <=> 4-Fumarylacetoacetate + H2O (R01364, EC 3.7.1.2). Catalysed by fumarylacetoacetase: fahA (Dfulv_01465).
Acrylamide => Acrylic acid. Acrylic acid + Ammonia <=> Acrylamide + H2O (R05551, EC 3.5.1.4). Catalysed by amidase: Dfulv_11200, Dfulv_22165, Dfulv_27895, Dfulv_43545.
2-Phenylacetamide => Phenylacetic acid. 2-Phenylacetamide + H2O <=> Phenylacetic acid + Ammonia (R02540, EC 3.5.1.4). Catalysed by amidase: Dfulv_11200, Dfulv_22165, Dfulv_27895, Dfulv_43545.
